RNA processing > organelle machinery > RNA modification > C-to-U RNA editing > PPR-type RNA editing factor activities > RNA editing factor (RARE1)
Brassica rapa, MapMan bin assignment (PLAZA 5.0)

Identifier: 16.11.3.3.4.54
Parent bin: RNA processing > organelle machinery > RNA modification > C-to-U RNA editing > PPR-type RNA editing factor activities

Genes assigned to this bin (1):
- BraA10t44556Z
